# Benzoate degradation - Chenggangzhangella methanolivorans
KEGG pathway cmet00362
Organism: Chenggangzhangella methanolivorans (Prokaryotes > Bacteria > Alphaproteobacteria > Chenggangzhangella)
The steps and any description are KEGG's general ones. This genome's genes are matched to them by orthology.
Only part of this genome's gene assignments is listed here.
Class: Metabolism > Xenobiotics biodegradation and metabolism

Reactions:
* Catechol => 2-Hydroxymuconate semialdehyde. Catechol + Oxygen <=> 2-Hydroxymuconate semialdehyde (R00816, EC 1.13.11.2). Catalysed by catechol 2,3-dioxygenase: K6K41_14970.
* 2-Hydroxy-2,4-pentadienoate => 4-Hydroxy-2-oxopentanoate. 2-Hydroxy-2,4-pentadienoate + H2O <=> 4-Hydroxy-2-oxopentanoate (R02601, EC 4.2.1.80). Catalysed by 2-keto-4-pentenoate hydratase: K6K41_04755.
* 2-Hydroxymuconate <=> gamma-Oxalocrotonate (R03966, EC 5.3.2.6). Catalysed by 4-oxalocrotonate tautomerase: K6K41_16955, K6K41_17180.
* 2-Carboxy-2,5-dihydro-5-oxofuran-2-acetate <=> 2-Oxo-2,3-dihydrofuran-5-acetate. 2-Carboxy-2,5-dihydro-5-oxofuran-2-acetate <=> 2-Oxo-2,3-dihydrofuran-5-acetate + CO2 (R03470, EC 4.1.1.44). Catalysed by 4-carboxymuconolactone decarboxylase: K6K41_23945.
* Crotonoyl-CoA => (S)-3-Hydroxybutanoyl-CoA. (S)-3-Hydroxybutanoyl-CoA <=> Crotonoyl-CoA + H2O (R03026, EC 4.2.1.17). Catalysed by enoyl-CoA hydratase: K6K41_14160.
* Acetoacetyl-CoA => Acetyl-CoA. 2 Acetyl-CoA <=> CoA + Acetoacetyl-CoA (R00238, EC 2.3.1.9). Catalysed by acetyl-CoA C-acetyltransferase: K6K41_17695.
* 3-Sulfocatechol => 2-Hydroxymuconate. 3-Sulfocatechol + Oxygen + H2O <=> 2-Hydroxymuconate + Sulfite (R07795, EC 1.13.11.2). Catalysed by catechol 2,3-dioxygenase: K6K41_14970.
